Teichoic acid biosynthesis - Fusobacterium hwasookii
KEGG pathway fhw00552
Organism: Fusobacterium hwasookii (Prokaryotes > Bacteria > Fusobacteriota > Fusobacterium)
The steps and any description are KEGG's general ones. This genome's genes are matched to them by orthology.
Class: Metabolism > Glycan biosynthesis and metabolism

[Reactions]
  di-trans,poly-cis-Undecaprenyl diphosphate => di-trans,poly-cis-Undecaprenyl phosphate. di-trans,poly-cis-Undecaprenyl diphosphate + H2O <=> di-trans,poly-cis-Undecaprenyl phosphate + Orthophosphate (R05627, EC 3.6.1.27). Catalysed by undecaprenyl-diphosphatase: RN87_01015.
